A KEGG organism pathway
Organism: Rugamonas sp. DEMB1 (Prokaryotes > Bacteria > Betaproteobacteria > Rugamonas)
Genes are placed on KEGG's reference pathway by orthology. The organism may not use every step.

Reaction sequence 1 (genes listed for only part of it):
1) Chorismate <=> 4-Hydroxybenzoate. 4-Hydroxybenzoate + Pyruvate <=> Chorismate (R01302, EC 4.1.3.40). Catalysed by chorismate lyase: QC826_02765.
2) 4-Hydroxybenzoate + all-trans-Polyprenyl diphosphate => 4-Hydroxy-3-polyprenylbenzoate. Reaction R05000. No gene is listed for this step.
3) 4-Hydroxy-3-polyprenylbenzoate => 2-Polyprenylphenol. 2-Polyprenylphenol + CO2 <=> 4-Hydroxy-3-polyprenylbenzoate (R04985, EC 4.1.1.98). Catalysed by 4-hydroxy-3-polyprenylbenzoate decarboxylase: ubiD (QC826_20370); flavin prenyltransferase: QC826_30045.
4) 2-Polyprenylphenol => 2-Polyprenyl-6-hydroxyphenol. 2-Polyprenylphenol + NADPH + H+ + Oxygen <=> 2-Polyprenyl-6-hydroxyphenol + NADP+ + H2O (R08768, EC 1.14.13.240). Catalysed by 2-polyprenylphenol 6-hydroxylase: QC826_25590.
5) 2-Polyprenyl-6-hydroxyphenol => 2-Polyprenyl-6-methoxyphenol. 2-Polyprenyl-6-hydroxyphenol + S-Adenosyl-L-methionine <=> 2-Polyprenyl-6-methoxyphenol + S-Adenosyl-L-homocysteine (R08769, EC 2.1.1.222). Catalysed by 2-polyprenyl-6-hydroxyphenyl methylase / 3-demethylubiquinone-9 3-methyltransferase: ubiG (QC826_21890).
6) 2-Polyprenyl-6-methoxyphenol => 2-Methoxy-6-all-trans-polyprenyl-1,4-benzoquinol. 2-Polyprenyl-6-methoxyphenol + Oxygen <=> 2-Methoxy-6-all-trans-polyprenyl-1,4-benzoquinol + H2O (R12658, EC 1.14.13.-). Catalysed by 2-octaprenyl-6-methoxyphenol hydroxylase: QC826_00640.
7) 2-Methoxy-6-all-trans-polyprenyl-1,4-benzoquinol => 5-Methoxy-2-methyl-3-(all-trans-polyprenyl)benzene-1,4-diol. S-Adenosyl-L-methionine + 2-Methoxy-6-all-trans-polyprenyl-1,4-benzoquinol <=> S-Adenosyl-L-homocysteine + 5-Methoxy-2-methyl-3-(all-trans-polyprenyl)benzene-1,4-diol (R09737, EC 2.1.1.201). Catalysed by demethylmenaquinone methyltransferase / 2-methoxy-6-polyprenyl-1,4-benzoquinol methylase: ubiE (QC826_26710).
8) 5-Methoxy-2-methyl-3-(all-trans-polyprenyl)benzene-1,4-diol => 3-Demethylubiquinol. 5-Methoxy-2-methyl-3-(all-trans-polyprenyl)benzene-1,4-diol + Reduced acceptor + Oxygen <=> 3-Demethylubiquinol + Acceptor + H2O (R12067, EC 1.14.99.60). Catalysed by 3-demethoxyubiquinol 3-hydroxylase: coq7 (QC826_24840).
9) 3-Demethylubiquinol => Ubiquinol. S-Adenosyl-L-methionine + 3-Demethylubiquinol <=> S-Adenosyl-L-homocysteine + Ubiquinol (R12657, EC 2.1.1.64). Catalysed by 2-polyprenyl-6-hydroxyphenyl methylase / 3-demethylubiquinone-9 3-methyltransferase: ubiG.

Reaction sequence 2 (genes listed for only part of it):
1) Chorismate <=> 4-Hydroxybenzoate. Reaction R01302 (QC826_02765), as in step 1 of reaction sequence 1.
2) 4-Hydroxybenzoate + all-trans-Polyprenyl diphosphate => 4-Hydroxy-3-polyprenylbenzoate. Reaction R05000. No gene is listed for this step.
3) 4-Hydroxy-3-polyprenylbenzoate => 2-Polyprenylphenol. Reaction R04985 (ubiD, QC826_30045), as in step 3 of reaction sequence 1.
4) 2-Polyprenylphenol => 2-Polyprenyl-6-hydroxyphenol. 2-Polyprenylphenol + Prephenate + Acceptor <=> 2-Polyprenyl-6-hydroxyphenol + Phenylpyruvate + CO2 + Reduced acceptor (R13439, EC 1.97.1.15). Catalysed by 2-(all-trans-polyprenyl)phenol 6-hydroxylase (prephenate) UbiU: QC826_09600; 2-(all-trans-polyprenyl)phenol 6-hydroxylase (prephenate) UbiV: QC826_09605.
5) 2-Polyprenyl-6-hydroxyphenol => 2-Polyprenyl-6-methoxyphenol. Reaction R08769 (ubiG), as in step 5 of reaction sequence 1.
6) 2-Polyprenyl-6-methoxyphenol => 2-Methoxy-6-all-trans-polyprenyl-1,4-benzoquinol. 2-Polyprenyl-6-methoxyphenol + Prephenate + Acceptor <=> 2-Methoxy-6-all-trans-polyprenyl-1,4-benzoquinol + Phenylpyruvate + CO2 + Reduced acceptor (R13440, EC 1.97.1.15). Catalysed by 2-(all-trans-polyprenyl)phenol 6-hydroxylase (prephenate) UbiU: QC826_09600; 2-(all-trans-polyprenyl)phenol 6-hydroxylase (prephenate) UbiV: QC826_09605.
7) 2-Methoxy-6-all-trans-polyprenyl-1,4-benzoquinol => 5-Methoxy-2-methyl-3-(all-trans-polyprenyl)benzene-1,4-diol. Reaction R09737 (ubiE), as in step 7 of reaction sequence 1.
8) 5-Methoxy-2-methyl-3-(all-trans-polyprenyl)benzene-1,4-diol => 3-Demethylubiquinol. 5-Methoxy-2-methyl-3-(all-trans-polyprenyl)benzene-1,4-diol + Prephenate + Acceptor <=> 3-Demethylubiquinol + Phenylpyruvate + CO2 + Reduced acceptor (R13441, EC 1.97.1.15). Catalysed by 2-(all-trans-polyprenyl)phenol 6-hydroxylase (prephenate) UbiU: QC826_09600; 2-(all-trans-polyprenyl)phenol 6-hydroxylase (prephenate) UbiV: QC826_09605.
9) 3-Demethylubiquinol => Ubiquinol. Reaction R12657 (ubiG), as in step 9 of reaction sequence 1.

Further reactions:
Demethylmenaquinol => Menaquinol. Demethylmenaquinol + S-Adenosyl-L-methionine <=> Menaquinol + S-Adenosyl-L-homocysteine (R09736, EC 2.1.1.163). Catalysed by demethylmenaquinone methyltransferase / 2-methoxy-6-polyprenyl-1,4-benzoquinol methylase: ubiE.
Phylloquinone => Phylloquinol. Phylloquinone + NADH + H+ <=> Phylloquinol + NAD+ (R03816, EC 1.6.5.2). Catalysed by NAD(P)H dehydrogenase (quinone): wrbA (QC826_14940); NAD(P)H dehydrogenase (quinone): QC826_17830.
Links 2-Polyprenyl-3-methyl-6-methoxy-1,4-benzoquinone and 2-Polyprenyl-3-methyl-5-hydroxy-6-methoxy-1,4-benzoquinone. 2-Polyprenyl-3-methyl-6-methoxy-1,4-benzoquinone + Reduced acceptor + Oxygen <=> 2-Polyprenyl-3-methyl-5-hydroxy-6-methoxy-1,4-benzoquinone + Acceptor + H2O (R08775, EC 1.14.13.-). Catalysed by 3-demethoxyubiquinol 3-hydroxylase: coq7.
Menaquinone => Menaquinol. Menaquinone + H+ + NADH <=> Menaquinol + NAD+ (R02964, EC 1.6.5.2). Catalysed by NAD(P)H dehydrogenase (quinone): wrbA; NAD(P)H dehydrogenase (quinone): QC826_17830.
3-(4-Hydroxyphenyl)pyruvate => Homogentisate. 3-(4-Hydroxyphenyl)pyruvate + Oxygen <=> Homogentisate + CO2 (R02521, EC 1.13.11.27). Catalysed by 4-hydroxyphenylpyruvate dioxygenase: hppD (QC826_17600).
2-Polyprenyl-6-methoxyphenol + Oxygen <=> 2-Polyprenyl-6-methoxy-1,4-benzoquinone + H2O (R08773, EC 1.14.13.-). Catalysed by 2-octaprenyl-6-methoxyphenol hydroxylase: QC826_00640.
2-Polyprenyl-6-methoxy-1,4-benzoquinone + S-Adenosyl-L-methionine <=> 2-Polyprenyl-3-methyl-6-methoxy-1,4-benzoquinone + S-Adenosyl-L-homocysteine (R08774). Catalysed by demethylmenaquinone methyltransferase / 2-methoxy-6-polyprenyl-1,4-benzoquinol methylase: ubiE.

Other genes on the map:
QC826_09610: SCP2 sterol-binding domain-containing protein [K24843]

Name of this pathway: Ubiquinone and other terpenoid-quinone biosynthesis - Rugamonas sp. DEMB1
KEGG pathway rug00130
Class: Metabolism > Metabolism of cofactors and vitamins

Ubiquinone (UQ), also called coenzyme Q, and plastoquinone (PQ) are electron carriers in oxidative phosphorylation and photosynthesis, respectively. The quinoid nucleus of ubiquinone is derived from the shikimate pathway; 4-hydroxybenzoate is directly formed from chorismate in bacteria, while it can be formed from either chorismate or tyrosine in yeast. The following biosynthesis of terpenoid moiety involves reactions of prenylation, decarboxylation, and three hydroxylations alternating with three methylations. The order of these reactions are somewhat different between bacteria and yeast. Phylloquinone (vitamin K1), menaquinone (vitamin K2), and tocopherol (vitamin E) are fat-soluble vitamins. Phylloquinone is a compound present in all photosynthetic plants serving as a cofactor for photosystem I-mediated electron transport. Menaquinone is an obligatory component of the electron-transfer pathway in bacteria.
